RNA biosynthesis > transcriptional regulation > GRF-GIF transcription factor complex
Durio zibethinus, MapMan bin assignment (PLAZA 5.0)

Identifier: 15.5.50
Parent bin: RNA biosynthesis > transcriptional regulation
Child terms with annotated genes: RNA biosynthesis > transcriptional regulation > GRF-GIF transcription factor complex > component GRF (20); RNA biosynthesis > transcriptional regulation > GRF-GIF transcription factor complex > cofactor component GIF (7)

RNA biosynthesis > transcriptional regulation > GRF-GIF transcription factor complex > component GRF (20):
Duzib147G1004, Duzib068G1297, Duzib150G0260, Duzib192G0906, Duzib168G0891, Duzib128G0614, Duzib235G1475, Duzib205G0951, Duzib116G0047, Duzib084G0039, Duzib041G0371, Duzib187G0605, Duzib093G0884, Duzib264G0654, Duzib084G1440, Duzib138G0642, Duzib084G0024, Duzib177G0248, Duzib187G1998, Duzib205G0789

RNA biosynthesis > transcriptional regulation > GRF-GIF transcription factor complex > cofactor component GIF (7):
Duzib068G0628, Duzib084G0170, Duzib106G1326, Duzib133G0286, Duzib138G1081, Duzib177G0505, Duzib268G0406
